A KEGG organism pathway
Organism: Roseimaritima ulvae (Prokaryotes > Bacteria > Planctomycetota > Roseimaritima)
Genes are placed on KEGG's reference pathway by orthology. The organism may not use every step.

Reaction sequence 1
1) Pyruvate => (S)-2-Acetolactate. (S)-2-Acetolactate + CO2 <=> 2 Pyruvate (R00226, EC 2.2.1.6). Catalysed by acetolactate synthase I/II/III large subunit: ilvB_1 (UC8_38420), ilvB_2 (UC8_43460); acetolactate synthase I/III small subunit: ilvH (UC8_16860).
2) (S)-2-Acetolactate <=> 3-Hydroxy-3-methyl-2-oxobutanoic acid (R05071, EC 1.1.1.86). Catalysed by ketol-acid reductoisomerase: ilvC (UC8_16850).
3) 3-Hydroxy-3-methyl-2-oxobutanoic acid <=> (R)-2,3-Dihydroxy-3-methylbutanoate. (R)-2,3-Dihydroxy-3-methylbutanoate + NADP+ <=> 3-Hydroxy-3-methyl-2-oxobutanoic acid + NADPH + H+ (R04440, EC 1.1.1.86). Catalysed by ketol-acid reductoisomerase: ilvC.
  Alternative to steps 2-3: (S)-2-Acetolactate => (R)-2,3-Dihydroxy-3-methylbutanoate. (R)-2,3-Dihydroxy-3-methylbutanoate + NADP+ <=> (S)-2-Acetolactate + NADPH + H+ (R04439, EC 1.1.1.86). Catalysed by ketol-acid reductoisomerase: ilvC.
4) (R)-2,3-Dihydroxy-3-methylbutanoate => 3-Methyl-2-oxobutanoic acid. (R)-2,3-Dihydroxy-3-methylbutanoate <=> 3-Methyl-2-oxobutanoic acid + H2O (R04441, EC 4.2.1.9). Catalysed by dihydroxy-acid dehydratase: ilvD_2 (UC8_53310).
5) 3-Methyl-2-oxobutanoic acid => L-Valine. L-Valine + 2-Oxoglutarate <=> 3-Methyl-2-oxobutanoic acid + L-Glutamate (R01214, EC 2.6.1.42). Catalysed by branched-chain amino acid aminotransferase: dat (UC8_23430), ilvE (UC8_37720).
6) New starting compound: 2-Oxobutanoate => (S)-2-Aceto-2-hydroxybutanoate. Pyruvate + 2-Oxobutanoate <=> (S)-2-Aceto-2-hydroxybutanoate + CO2 (R08648, EC 2.2.1.6). Catalysed by acetolactate synthase I/II/III large subunit: ilvB_1, ilvB_2; acetolactate synthase I/III small subunit: ilvH.
7) (S)-2-Aceto-2-hydroxybutanoate <=> (R)-3-Hydroxy-3-methyl-2-oxopentanoate (R05069, EC 1.1.1.86). Catalysed by ketol-acid reductoisomerase: ilvC.
8) (R)-3-Hydroxy-3-methyl-2-oxopentanoate <=> (R)-2,3-Dihydroxy-3-methylpentanoate. (R)-2,3-Dihydroxy-3-methylpentanoate + NADP+ <=> (R)-3-Hydroxy-3-methyl-2-oxopentanoate + NADPH + H+ (R05068, EC 1.1.1.86). Catalysed by ketol-acid reductoisomerase: ilvC.
9) (R)-2,3-Dihydroxy-3-methylpentanoate => (S)-3-Methyl-2-oxopentanoic acid. (R)-2,3-Dihydroxy-3-methylpentanoate <=> (S)-3-Methyl-2-oxopentanoic acid + H2O (R05070, EC 4.2.1.9). Catalysed by dihydroxy-acid dehydratase: ilvD_2.
10) (S)-3-Methyl-2-oxopentanoic acid => L-Isoleucine. L-Isoleucine + 2-Oxoglutarate <=> (S)-3-Methyl-2-oxopentanoic acid + L-Glutamate (R02199, EC 2.6.1.42). Catalysed by branched-chain amino acid aminotransferase: dat, ilvE.

Reaction sequence 2
1) 3-Methyl-2-oxobutanoic acid + Acetyl-CoA => alpha-Isopropylmalate. alpha-Isopropylmalate + CoA <=> Acetyl-CoA + 3-Methyl-2-oxobutanoic acid + H2O (R01213, EC 2.3.3.13). Catalysed by 2-isopropylmalate synthase: leuA_1 (UC8_39630), leuA_2 (UC8_52640).
2) alpha-Isopropylmalate <=> (2R,3S)-3-Isopropylmalate. alpha-Isopropylmalate <=> 2-Isopropylmaleate + H2O (R03968, EC 4.2.1.33). Catalysed by 3-isopropylmalate/(R)-2-methylmalate dehydratase large subunit: leuC (UC8_03500); 3-isopropylmalate/(R)-2-methylmalate dehydratase small subunit: leuD1 (UC8_03490). Then: (2R,3S)-3-Isopropylmalate <=> 2-Isopropylmaleate + H2O (R04001, EC 4.2.1.33). Catalysed by 3-isopropylmalate/(R)-2-methylmalate dehydratase large subunit: leuC; 3-isopropylmalate/(R)-2-methylmalate dehydratase small subunit: leuD1.
3) (2R,3S)-3-Isopropylmalate => 4-Methyl-2-oxopentanoate. (2R,3S)-3-Isopropylmalate + NAD+ <=> (2S)-2-Isopropyl-3-oxosuccinate + NADH + H+ (R04426, EC 1.1.1.85). Catalysed by 3-isopropylmalate dehydrogenase: leuB (UC8_58390). Then: 4-Methyl-2-oxopentanoate + CO2 <=> (2S)-2-Isopropyl-3-oxosuccinate (R01652). Non-enzymatic.

Reaction sequence 3 (genes listed for only part of it)
1) Pyruvate => (R)-2-Methylmalate. Reaction R07399. No gene is listed for this step.
2) (R)-2-Methylmalate => 2-Methylmaleate. (R)-2-Methylmalate <=> 2-Methylmaleate + H2O (R03896, EC 4.2.1.35). Catalysed by 3-isopropylmalate/(R)-2-methylmalate dehydratase large subunit: leuC; 3-isopropylmalate/(R)-2-methylmalate dehydratase small subunit: leuD1.
3) 2-Methylmaleate => D-erythro-3-Methylmalate. 2-Methylmaleate + H2O <=> D-erythro-3-Methylmalate (R03898, EC 4.2.1.35). Catalysed by 3-isopropylmalate/(R)-2-methylmalate dehydratase large subunit: leuC; 3-isopropylmalate/(R)-2-methylmalate dehydratase small subunit: leuD1.
4) D-erythro-3-Methylmalate => 2-Oxobutanoate. 2-Oxobutanoate + CO2 + NADH + H+ <=> D-erythro-3-Methylmalate + NAD+ (R00994, EC 1.1.1.85). Catalysed by 3-isopropylmalate dehydrogenase: leuB.

Further reactions
  L-Threonine => 2-Oxobutanoate. L-Threonine <=> 2-Oxobutanoate + Ammonia (R00996, EC 4.3.1.19). Catalysed by threonine dehydratase: psdht (UC8_11270).
  L-Leucine <=> 4-Methyl-2-oxopentanoate. L-Leucine + 2-Oxoglutarate <=> 4-Methyl-2-oxopentanoate + L-Glutamate (R01090, EC 2.6.1.42). Catalysed by branched-chain amino acid aminotransferase: dat, ilvE.

Name of this pathway: Valine, leucine and isoleucine biosynthesis - Roseimaritima ulvae
KEGG pathway rul00290
Class: Metabolism > Amino acid metabolism

Modules complete in this genome
  Valine/isoleucine biosynthesis, pyruvate => valine / 2-oxobutanoate => isoleucine (M00019)
  Isoleucine biosynthesis, threonine => 2-oxobutanoate => isoleucine (M00570)
  Leucine biosynthesis, 2-oxoisovalerate => 2-oxoisocaproate (M00432)
